Pinene, camphor and geraniol degradation - Rhizosphaericola mali
KEGG pathway arac00907
Organism: Rhizosphaericola mali (Prokaryotes > Bacteria > Bacteroidota > Rhizosphaericola)
Genes are placed on KEGG's reference pathway by orthology. The organism may not use every step.
Class: Metabolism > Metabolism of terpenoids and polyketides

Reactions:
- 7-Methyl-3-oxo-6-octenoyl-CoA => 5-Methylhex-4-enoyl-CoA. 7-Methyl-3-oxo-6-octenoyl-CoA + CoA <=> 5-Methylhex-4-enoyl-CoA + Acetyl-CoA (R08091, EC 2.3.1.16). Catalysed by acetyl-CoA acyltransferase: E0W69_012290.
- 5-Methyl-3-oxo-4-hexenoyl-CoA => 3-Methylcrotonyl-CoA. 5-Methyl-3-oxo-4-hexenoyl-CoA + CoA <=> 3-Methylcrotonyl-CoA + Acetyl-CoA (R08095, EC 2.3.1.16). Catalysed by acetyl-CoA acyltransferase: E0W69_012290.
